Organism: Castellaniella defragrans 65Phen. Proteins placed by automatic annotation (unreviewed entries).

Member: phenylacetate--CoA ligase (EC 6.2.1.30). Genes: BN940_02551 (W8X240)
  2-phenylacetate + ATP + CoA = phenylacetyl-CoA + AMP + diphosphate [RHEA:20956]

Pathway: phenylacetate degradation (aromatic compound metabolism) in Castellaniella defragrans 65Phen.
